EMBL GEMs Thermithiobacillus tepidarius DSM 3134: Histidine metabolism
Organism: Thermithiobacillus tepidarius DSM 3134
10 reactions and 11 genes.
The model file names no subsystems; reactions are grouped by the subsystem or pathway that their identifiers have in BiGG, VMH, KEGG or MetaCyc, so a group may be only a fragment of its pathway.

- ATP + Alpha-D-Ribose 5-phosphate ⇌ AMP + H+ + 5-Phospho-alpha-D-ribose 1-diphosphate in the cytosol. Phosphoribosylpyrophosphate synthetase (EC 2.7.6.1), encoded by WP_028988661.1.
- ATP + 5-Phospho-alpha-D-ribose 1-diphosphate → Diphosphate + 1-(5-Phosphoribosyl)-ATP in the cytosol. ATP phosphoribosyltransferase (EC 2.4.2.17), encoded by WP_028988608.1.
- H2O + 1-(5-Phosphoribosyl)-ATP → H+ + Diphosphate + 1-(5-Phosphoribosyl)-AMP in the cytosol. Phosphoribosyl-ATP pyrophosphatase (EC 3.6.1.31), encoded by WP_028988601.1.
- H2O + 1-(5-Phosphoribosyl)-AMP → 1-(5-Phosphoribosyl)-5-[(5-phosphoribosylamino)methylideneamino]imidazole-4-carboxamide in the cytosol. Phosphoribosyl-AMP cyclohydrolase (EC 3.5.4.19), encoded by WP_028988601.1.
- 1-(5-Phosphoribosyl)-5-[(5-phosphoribosylamino)methylideneamino]imidazole-4-carboxamide ⇌ 5-[(5-phospho-1-deoxyribulos-1-ylamino)methylideneamino]-1-(5-phosphoribosyl)imidazole-4-carboxamide in the cytosol. 1-(5-phosphoribosyl)-5-[(5-phosphoribosylamino)methylideneamino)imidazole-4-carboxamide isomerase (EC 5.3.1.16), encoded by WP_028988603.1.
- L-Glutamine + 5-[(5-phospho-1-deoxyribulos-1-ylamino)methylideneamino]-1-(5-phosphoribosyl)imidazole-4-carboxamide → 5-Amino-1-(5-Phospho-D-ribosyl)imidazole-4-carboxamide + D-erythro-1-(Imidazol-4-yl)glycerol 3-phosphate + L-Glutamate + H+ in the cytosol. Imidazole-glycerol-3-phosphate synthase (EC 4.1.3.-), encoded by WP_028988602.1 and WP_028988604.1.
- D-erythro-1-(Imidazol-4-yl)glycerol 3-phosphate → H2O + 3-(Imidazol-4-yl)-2-oxopropyl phosphate in the cytosol. Imidazoleglycerol-phosphate dehydratase (EC 4.2.1.19), encoded by WP_028988605.1.
- L-Glutamate + 3-(Imidazol-4-yl)-2-oxopropyl phosphate → 2-Oxoglutarate + L-Histidinol phosphate in the cytosol. Histidinol-phosphate transaminase (EC 2.6.1.9), encoded by WP_028988606.1.
- H2O + L-Histidinol phosphate → L-Histidinol + Phosphate in the cytosol. Histidinol-phosphatase (EC 3.1.3.15), encoded by WP_028990154.1 or WP_051181115.1.
- H2O + L-Histidinol + 2 Nicotinamide adenine dinucleotide → 3 H+ + L-Histidine + 2 Nicotinamide adenine dinucleotide - reduced in the cytosol. Histidinol dehydrogenase (EC 1.1.1.23), encoded by WP_028988607.1.

Genes: WP_028988608.1, WP_028988607.1, WP_028990154.1, WP_051181115.1, WP_028988606.1, WP_028988602.1, WP_028988604.1, WP_028988605.1, WP_028988601.1, WP_028988603.1, WP_028988661.1